A KEGG organism pathway
Organism: Lepidochelys kempii (Atlantic ridley) (Eukaryotes > Animals > Reptiles > Testudines)
Genes are placed on KEGG's reference pathway by orthology. The organism may not use every step.
Only part of this genome's gene assignments is listed here.

[Reaction sequence 1 (genes listed for only part of it)]
1) L-Histidine => Urocanate. L-Histidine <=> Urocanate + Ammonia (R01168, EC 4.3.1.3). Catalysed by histidine ammonia-lyase: HAL (140906646).
2) Urocanate => 4-Imidazolone-5-propanoate. 4-Imidazolone-5-propanoate <=> Urocanate + H2O (R02914, EC 4.2.1.49). Catalysed by urocanate hydratase: UROC1 (140914152).
3) 4-Imidazolone-5-propanoate => N-Formimino-L-glutamate. 4-Imidazolone-5-propanoate + H2O <=> N-Formimino-L-glutamate (R02288, EC 3.5.2.7). Catalysed by imidazolonepropionase: AMDHD1 (140905010).
4) N-Formimino-L-glutamate => N-Formyl-L-glutamate. Reaction R02286.
5) N-Formyl-L-glutamate => L-Glutamate. Reaction R00525.

[Further reactions]
N(pi)-Methyl-L-histidine => beta-Alanyl-N(pi)-methyl-L-histidine. ATP + N(pi)-Methyl-L-histidine + beta-Alanine <=> ADP + Orthophosphate + beta-Alanyl-N(pi)-methyl-L-histidine (R03286, EC 6.3.2.11). Catalysed by carnosine synthase: CARNS1 (140912446).
beta-Alanyl-N(pi)-methyl-L-histidine => N(pi)-Methyl-L-histidine. beta-Alanyl-N(pi)-methyl-L-histidine + H2O <=> beta-Alanine + N(pi)-Methyl-L-histidine (R03288, EC 3.4.13.20). Catalysed by beta-Ala-His dipeptidase: CNDP1 (140905943).
Imidazole-4-acetaldehyde => Imidazole-4-acetate. Imidazole-4-acetaldehyde + NAD+ + H2O <=> Imidazole-4-acetate + NADH + H+ (R04065, EC 1.2.1.3). Catalysed by aldehyde dehydrogenase (NAD+): ALDH2 (140898484), ALDH3A2 (140899688); aldehyde dehydrogenase family 9 member A1: ALDH9A1 (140915873); aldehyde dehydrogenase family 7 member A1: ALDH7A1 (140911557).
N-Formyl-L-aspartate => L-Aspartate. N-Formyl-L-aspartate + H2O <=> Formate + L-Aspartate (R00526, EC 3.5.1.15). Catalysed by aspartoacylase: ASPA (140899590).
L-Histidine => Carnosine. ATP + L-Histidine + beta-Alanine <=> ADP + Orthophosphate + Carnosine (R01164, EC 6.3.2.11). Catalysed by carnosine synthase: CARNS1.
Carnosine => L-Histidine. Carnosine + H2O <=> beta-Alanine + L-Histidine (R01166, EC 3.4.13.18, 3.4.13.20). Catalysed by beta-Ala-His dipeptidase: CNDP1; cytosolic nonspecific dipeptidase: CNDP2 (140906887).
L-Histidine => Histamine. L-Histidine <=> Histamine + CO2 (R01167, EC 4.1.1.22). Catalysed by histidine decarboxylase: HDC (140894982).
Histamine => Imidazole-4-acetaldehyde. Histamine + Oxygen + H2O <=> Imidazole-4-acetaldehyde + Ammonia + Hydrogen peroxide (R02150, EC 1.4.3.22). Catalysed by diamine oxidase: AOC1 (140907911).
N-Methylhistamine => Methylimidazole acetaldehyde. N-Methylhistamine + H2O + Oxygen <=> Methylimidazole acetaldehyde + Ammonia + Hydrogen peroxide (R04674, EC 1.4.3.22, 1.4.3.4). Catalysed by monoamine oxidase: MAOA (140916944), 140916959; diamine oxidase: AOC1.
Methylimidazole acetaldehyde => Methylimidazoleacetic acid. Methylimidazole acetaldehyde + NAD+ + H2O <=> Methylimidazoleacetic acid + NADH + H+ (R04996, EC 1.2.1.5). Catalysed by aldehyde dehydrogenase (NAD(P)+): ALDH3B1 (140912401), 140912402.
Carnosine => beta-Alanyl-N(pi)-methyl-L-histidine. S-Adenosyl-L-methionine + Carnosine <=> S-Adenosyl-L-homocysteine + beta-Alanyl-N(pi)-methyl-L-histidine (R02144, EC 2.1.1.22). Catalysed by carnosine N-methyltransferase: CARNMT1 (140911659).

Name of this pathway: Histidine metabolism - Lepidochelys kempii (Atlantic ridley)
KEGG pathway lkp00340
Class: Metabolism > Amino acid metabolism
